A KEGG organism pathway
Organism: Solenopsis invicta (red fire ant) (Eukaryotes > Animals > Insects > Hymenoptera)
The steps and any description are KEGG's general ones. This genome's genes are matched to them by orthology.

Reaction sequence 1:
1) Acyl-CoA + Acetyl-CoA => 3-Oxoacyl-CoA. Acyl-CoA + Acetyl-CoA <=> CoA + 3-Oxoacyl-CoA (R00391, EC 2.3.1.16). Catalysed by acetyl-CoA acyltransferase 2: yip2 (105203767); acetyl-CoA acyltransferase: Mtpbeta (105193347).
2) 3-Oxoacyl-CoA <=> (3S)-3-Hydroxyacyl-CoA. (3S)-3-Hydroxyacyl-CoA + NAD+ <=> 3-Oxoacyl-CoA + NADH + H+ (R01778, EC 1.1.1.211). Catalysed by enoyl-CoA hydratase / long-chain 3-hydroxyacyl-CoA dehydrogenase: Mtpalpha (105201374).
3) (3S)-3-Hydroxyacyl-CoA <=> trans-2,3-Dehydroacyl-CoA. (3S)-3-Hydroxyacyl-CoA <=> trans-2,3-Dehydroacyl-CoA + H2O (R02685, EC 4.2.1.17). Catalysed by enoyl-CoA hydratase: Echs1 (105193004); enoyl-CoA hydratase / long-chain 3-hydroxyacyl-CoA dehydrogenase: Mtpalpha.
4) trans-2,3-Dehydroacyl-CoA => Acyl-CoA. Acyl-CoA + NADP+ <=> trans-2,3-Dehydroacyl-CoA + NADPH + H+ (R07162, EC 1.3.1.38). Catalysed by mitochondrial enoyl-[acyl-carrier protein] reductase / trans-2-enoyl-CoA reductase: 105196750.
5) From the substrate of step 1: Butanoyl-CoA + Acetyl-CoA => 3-Oxohexanoyl-CoA. Acetyl-CoA + Butanoyl-CoA <=> CoA + 3-Oxohexanoyl-CoA (R01177, EC 2.3.1.16). Catalysed by acetyl-CoA acyltransferase 2: yip2; acetyl-CoA acyltransferase: Mtpbeta.
6) 3-Oxohexanoyl-CoA <=> (S)-Hydroxyhexanoyl-CoA. (S)-Hydroxyhexanoyl-CoA + NAD+ <=> 3-Oxohexanoyl-CoA + NADH + H+ (R04748, EC 1.1.1.211). Catalysed by enoyl-CoA hydratase / long-chain 3-hydroxyacyl-CoA dehydrogenase: Mtpalpha.
7) (S)-Hydroxyhexanoyl-CoA <=> trans-Hex-2-enoyl-CoA. (S)-Hydroxyhexanoyl-CoA <=> trans-Hex-2-enoyl-CoA + H2O (R04749, EC 4.2.1.17). Catalysed by enoyl-CoA hydratase: Echs1; enoyl-CoA hydratase / long-chain 3-hydroxyacyl-CoA dehydrogenase: Mtpalpha.
8) trans-Hex-2-enoyl-CoA => Hexanoyl-CoA. trans-Hex-2-enoyl-CoA + NADPH + H+ <=> Hexanoyl-CoA + NADP+ (R06985, EC 1.3.1.38). Catalysed by mitochondrial enoyl-[acyl-carrier protein] reductase / trans-2-enoyl-CoA reductase: 105196750.
9) Hexanoyl-CoA + Acetyl-CoA => 3-Oxooctanoyl-CoA. Hexanoyl-CoA + Acetyl-CoA <=> CoA + 3-Oxooctanoyl-CoA (R04747, EC 2.3.1.16). Catalysed by acetyl-CoA acyltransferase 2: yip2; acetyl-CoA acyltransferase: Mtpbeta.
10) 3-Oxooctanoyl-CoA <=> (S)-3-Hydroxyoctanoyl-CoA. (S)-3-Hydroxyoctanoyl-CoA + NAD+ <=> 3-Oxooctanoyl-CoA + NADH + H+ (R04745, EC 1.1.1.211). Catalysed by enoyl-CoA hydratase / long-chain 3-hydroxyacyl-CoA dehydrogenase: Mtpalpha.
11) (S)-3-Hydroxyoctanoyl-CoA <=> trans-Oct-2-enoyl-CoA. (S)-3-Hydroxyoctanoyl-CoA <=> trans-Oct-2-enoyl-CoA + H2O (R04746, EC 4.2.1.17). Catalysed by enoyl-CoA hydratase: Echs1; enoyl-CoA hydratase / long-chain 3-hydroxyacyl-CoA dehydrogenase: Mtpalpha.
12) trans-Oct-2-enoyl-CoA => Octanoyl-CoA. Octanoyl-CoA + NADP+ <=> trans-Oct-2-enoyl-CoA + NADPH + H+ (R03776, EC 1.3.1.38). Catalysed by mitochondrial enoyl-[acyl-carrier protein] reductase / trans-2-enoyl-CoA reductase: 105196750.
13) Octanoyl-CoA + Acetyl-CoA => 3-Oxodecanoyl-CoA. Octanoyl-CoA + Acetyl-CoA <=> CoA + 3-Oxodecanoyl-CoA (R03778, EC 2.3.1.16). Catalysed by acetyl-CoA acyltransferase 2: yip2; acetyl-CoA acyltransferase: Mtpbeta.
14) 3-Oxodecanoyl-CoA <=> (S)-Hydroxydecanoyl-CoA. (S)-Hydroxydecanoyl-CoA + NAD+ <=> 3-Oxodecanoyl-CoA + NADH + H+ (R04743, EC 1.1.1.211). Catalysed by enoyl-CoA hydratase / long-chain 3-hydroxyacyl-CoA dehydrogenase: Mtpalpha.
15) (S)-Hydroxydecanoyl-CoA <=> trans-Dec-2-enoyl-CoA. (S)-Hydroxydecanoyl-CoA <=> trans-Dec-2-enoyl-CoA + H2O (R04744, EC 4.2.1.17). Catalysed by enoyl-CoA hydratase: Echs1; enoyl-CoA hydratase / long-chain 3-hydroxyacyl-CoA dehydrogenase: Mtpalpha.
16) trans-Dec-2-enoyl-CoA => Decanoyl-CoA. Decanoyl-CoA + NADP+ <=> trans-Dec-2-enoyl-CoA + NADPH + H+ (R04753, EC 1.3.1.38). Catalysed by mitochondrial enoyl-[acyl-carrier protein] reductase / trans-2-enoyl-CoA reductase: 105196750.
17) Decanoyl-CoA + Acetyl-CoA => 3-Oxododecanoyl-CoA. Decanoyl-CoA + Acetyl-CoA <=> CoA + 3-Oxododecanoyl-CoA (R04742, EC 2.3.1.16). Catalysed by acetyl-CoA acyltransferase 2: yip2; acetyl-CoA acyltransferase: Mtpbeta.
18) 3-Oxododecanoyl-CoA <=> (S)-3-Hydroxydodecanoyl-CoA. (S)-3-Hydroxydodecanoyl-CoA + NAD+ <=> 3-Oxododecanoyl-CoA + NADH + H+ (R04741, EC 1.1.1.211). Catalysed by enoyl-CoA hydratase / long-chain 3-hydroxyacyl-CoA dehydrogenase: Mtpalpha.
19) (S)-3-Hydroxydodecanoyl-CoA <=> 2-trans-Dodecenoyl-CoA. (S)-3-Hydroxydodecanoyl-CoA <=> 2-trans-Dodecenoyl-CoA + H2O (R04170, EC 4.2.1.17). Catalysed by enoyl-CoA hydratase: Echs1; enoyl-CoA hydratase / long-chain 3-hydroxyacyl-CoA dehydrogenase: Mtpalpha.
20) 2-trans-Dodecenoyl-CoA => Lauroyl-CoA. Lauroyl-CoA + NADP+ <=> 2-trans-Dodecenoyl-CoA + NADPH + H+ (R03856, EC 1.3.1.38). Catalysed by mitochondrial enoyl-[acyl-carrier protein] reductase / trans-2-enoyl-CoA reductase: 105196750.
21) Lauroyl-CoA + Acetyl-CoA => 3-Oxotetradecanoyl-CoA. Lauroyl-CoA + Acetyl-CoA <=> CoA + 3-Oxotetradecanoyl-CoA (R03858, EC 2.3.1.16). Catalysed by acetyl-CoA acyltransferase 2: yip2; acetyl-CoA acyltransferase: Mtpbeta.
22) 3-Oxotetradecanoyl-CoA <=> (S)-3-Hydroxytetradecanoyl-CoA. (S)-3-Hydroxytetradecanoyl-CoA + NAD+ <=> 3-Oxotetradecanoyl-CoA + NADH (R04739, EC 1.1.1.211). Catalysed by enoyl-CoA hydratase / long-chain 3-hydroxyacyl-CoA dehydrogenase: Mtpalpha.
23) (S)-3-Hydroxytetradecanoyl-CoA <=> trans-Tetradec-2-enoyl-CoA. (S)-3-Hydroxytetradecanoyl-CoA <=> trans-Tetradec-2-enoyl-CoA + H2O (R04740, EC 4.2.1.17). Catalysed by enoyl-CoA hydratase: Echs1; enoyl-CoA hydratase / long-chain 3-hydroxyacyl-CoA dehydrogenase: Mtpalpha.
24) trans-Tetradec-2-enoyl-CoA => Tetradecanoyl-CoA. Tetradecanoyl-CoA + NADP+ <=> trans-Tetradec-2-enoyl-CoA + NADPH + H+ (R03989, EC 1.3.1.38). Catalysed by mitochondrial enoyl-[acyl-carrier protein] reductase / trans-2-enoyl-CoA reductase: 105196750.
25) Tetradecanoyl-CoA + Acetyl-CoA => 3-Oxopalmitoyl-CoA. Tetradecanoyl-CoA + Acetyl-CoA <=> CoA + 3-Oxopalmitoyl-CoA (R03991, EC 2.3.1.16). Catalysed by acetyl-CoA acyltransferase 2: yip2; acetyl-CoA acyltransferase: Mtpbeta.
26) 3-Oxopalmitoyl-CoA <=> (S)-3-Hydroxyhexadecanoyl-CoA. (S)-3-Hydroxyhexadecanoyl-CoA + NAD+ <=> 3-Oxopalmitoyl-CoA + NADH + H+ (R04737, EC 1.1.1.211). Catalysed by enoyl-CoA hydratase / long-chain 3-hydroxyacyl-CoA dehydrogenase: Mtpalpha.
27) (S)-3-Hydroxyhexadecanoyl-CoA <=> trans-Hexadec-2-enoyl-CoA. (S)-3-Hydroxyhexadecanoyl-CoA <=> trans-Hexadec-2-enoyl-CoA + H2O (R04738, EC 4.2.1.17). Catalysed by enoyl-CoA hydratase: Echs1; enoyl-CoA hydratase / long-chain 3-hydroxyacyl-CoA dehydrogenase: Mtpalpha.
28) trans-Hexadec-2-enoyl-CoA => Palmitoyl-CoA. Palmitoyl-CoA + NADP+ <=> trans-Hexadec-2-enoyl-CoA + NADPH + H+ (R01278, EC 1.3.1.38). Catalysed by mitochondrial enoyl-[acyl-carrier protein] reductase / trans-2-enoyl-CoA reductase: 105196750.

Further reactions:
* Palmitoyl-CoA => Hexadecanoic acid. Palmitoyl-CoA + H2O <=> CoA + Hexadecanoic acid (R01274, EC 3.1.2.22). Catalysed by palmitoyl-protein thioesterase: Ppt2 (105194662), Ppt1 (105201334).
* Malonyl-CoA + Very-long-chain acyl-CoA => Very-long-chain 3-oxoacyl-CoA. Very-long-chain acyl-CoA + Malonyl-CoA <=> Very-long-chain 3-oxoacyl-CoA + CO2 + CoA (R10825, EC 2.3.1.199). Catalysed by elongation of very long chain fatty acids protein 6: Baldspot (105201104); elongation of very long chain fatty acids protein 1: 105193147, 105195651; elongation of very long chain fatty acids protein 4: 105200079, 105201228, 105206101, 105206102, 105206542, bond (105207288); elongation of very long chain fatty acids protein 7: 105196722, 105205086, 105205458, 105205885, 105207261, 105207270, 105207307, 120357012.
* Very-long-chain 3-oxoacyl-CoA => Very-long-chain (3R)-3-hydroxyacyl-CoA. Very-long-chain (3R)-3-hydroxyacyl-CoA + NADP+ <=> Very-long-chain 3-oxoacyl-CoA + NADPH + H+ (R10826, EC 1.1.1.330). Catalysed by 17beta-estradiol 17-dehydrogenase / very-long-chain 3-oxoacyl-CoA reductase: 105199091.
* Very-long-chain (3R)-3-hydroxyacyl-CoA => Very-long-chain trans-2,3-dehydroacyl-CoA. Very-long-chain (3R)-3-hydroxyacyl-CoA <=> Very-long-chain trans-2,3-dehydroacyl-CoA + H2O (R10827, EC 4.2.1.134). Catalysed by very-long-chain (3R)-3-hydroxyacyl-CoA dehydratase: Hacd2 (105197427), Hacd1 (105200204).
* Very-long-chain trans-2,3-dehydroacyl-CoA => Long-chain acyl-CoA. Very-long-chain acyl-CoA + NADP+ <=> Very-long-chain trans-2,3-dehydroacyl-CoA + NADPH + H+ (R10828, EC 1.3.1.93). Catalysed by very-long-chain enoyl-CoA reductase: Sc2 (105193039).

Name of this pathway: Fatty acid elongation - Solenopsis invicta (red fire ant)
KEGG pathway soc00062
Class: Metabolism > Lipid metabolism

Modules complete in this genome:
* Fatty acid elongation in endoplasmic reticulum (M00415)
* Fatty acid elongation in mitochondria (M00085)
